Glycolysis in Rhodococcus koreensis

Class: Carbohydrate degradation. Proteins placed by automatic annotation (unreviewed entries).

Sub-pathway: D-glyceraldehyde 3-phosphate and glycerone phosphate from D-glucose
Step 2 of 4: glucose-6-phosphate isomerase (EC 5.3.1.9). Genes: pgi (SAMN04490239_3322, A0A1H4QRP3), pgi (SAMN04490239_6083, A0A1H4WM78), pgi (SAMN04490239_9258, A0A1H5ELA5)
  alpha-D-glucose 6-phosphate = beta-D-fructose 6-phosphate [RHEA:11816]
Step 3 of 4: 6-phosphofructokinase (EC 2.7.1.11). Genes: pfkA (SAMN04490239_2385, A0A1H4NPT5)
  beta-D-fructose 6-phosphate + ATP = beta-D-fructose 1,6-bisphosphate + ADP + H(+) [RHEA:16109]
Step 4 of 4: fructose-bisphosphate aldolase (EC 4.1.2.13). Genes: SAMN04490239_3363 (A0A1H4QVL1)
  beta-D-fructose 1,6-bisphosphate = D-glyceraldehyde 3-phosphate + dihydroxyacetone phosphate [RHEA:14729]

Sub-pathway: D-glyceraldehyde 3-phosphate from glycerone phosphate
Step 1 of 1: triose-phosphate isomerase (EC 5.3.1.1). Genes: tpiA (SAMN04490239_1906, A0A1H4MP04)
  D-glyceraldehyde 3-phosphate = dihydroxyacetone phosphate [RHEA:18585]

Sub-pathway: pyruvate from D-glyceraldehyde 3-phosphate
Step 2 of 5: phosphoglycerate kinase (EC 2.7.2.3). Genes: pgk (SAMN04490239_1907, A0A1H4MQV0)
  (2R)-3-phosphoglycerate + ATP = (2R)-3-phospho-glyceroyl phosphate + ADP [RHEA:14801]
Step 3 of 5: phosphoglycerate mutase (2,3-diphosphoglycerate-dependent) (EC 5.4.2.11); phosphoglycerate mutase (2,3-diphosphoglycerate-independent) (EC 5.4.2.12). Genes: gpmA (SAMN04490239_7399, A0A1H4YZP9)
  (2R)-2-phosphoglycerate = (2R)-3-phosphoglycerate [RHEA:15901]
Step 4 of 5: phosphopyruvate hydratase (EC 4.2.1.11). Genes: eno (SAMN04490239_3104, A0A1H4Q9S3)
  (2R)-2-phosphoglycerate = phosphoenolpyruvate + H2O [RHEA:10164]
Step 5 of 5: pyruvate kinase (EC 2.7.1.40). Genes: SAMN04490239_6292 (A0A1H4X0A1), SAMN04490239_6802 (A0A1H4XWE0), SAMN04490239_8477 (A0A1H5B303)
  pyruvate + ATP = phosphoenolpyruvate + ADP + H(+) [RHEA:18157]
